ROS detoxification in Corynebacterium matruchotii ATCC 33806
Subsystem of AGORA2 Corynebacterium matruchotii ATCC 33806, a genome-scale metabolic model of Corynebacterium matruchotii ATCC 33806, version 2.01. It holds 3 reactions and 4 genes.

- 2 proton + 2 superoxide => Hydrogen peroxide + O2 in the cytosol. Superoxide Dismutase (EC 1.15.1.1), encoded by CORMATOL_RS08645.
- Hydrogen peroxide + Reduced thioredoxin => 2 Water + Oxidized thioredoxin in the cytosol. hydrogen peroxide reductase (thioredoxin) (EC 1.11.1.7), encoded by CORMATOL_RS03430 or CORMATOL_RS00020.
- 2 Hydrogen peroxide => 2 Water + O2 in the cytosol. Hydrogen-Peroxide:Hydrogen-Peroxide Oxidoreductase Ec:1.11.1.6, encoded by CORMATOL_RS00780.